Organism: Physcomitrium patens
Source: MapMan bin assignment (PLAZA 5.0)

Origin recognition complex (8):
- LOC112279674 (origin of replication complex subunit 6)
- LOC112286806 (origin of replication complex subunit 1B)
- LOC112290264 (origin of replication complex subunit 6)
- LOC112293180 (origin of replication complex subunit 4)
- LOC112293621 (origin of replication complex subunit 3)
- LOC112294538 (origin of replication complex subunit 5)
- LOC112295064 (origin of replication complex subunit 2)
- Pp3c3_920

MCM replicative helicase complex (8):
- LOC112272991 (uncharacterized LOC112272991)
- LOC112275783 (DNA replication licensing factor MCM6)
- LOC112273870 (mini-chromosome maintenance complex-binding protein)
- LOC112273523 (DNA replication licensing factor MCM3 homolog 3)
- LOC112272748 (DNA replication licensing factor MCM4)
- LOC112284631 (DNA replication licensing factor MCM2)
- LOC112288732 (DNA replication licensing factor MCM7)
- LOC112291289 (DNA replication licensing factor MCM5)

Helicase auxiliary factor (4):
LOC112275316, Pp3c19_14181, Pp3c19_14180, LOC112295080

Helicase loading factor (1):
- LOC112294962 (DNA replication factor CDC6B)

Topoisomerase (2):
LOC112279696, LOC112290563

Topoisomerase (3):
- Pp3c18_20260
- LOC112272644 (DNA topoisomerase 2)
- Pp3c18_20261

Chromatin stabilizing factor (1):
LOC112283885

MapMan bin: Cell cycle organisation > DNA replication > preinitiation
Identifier: 13.2.1
Parent bin: Cell cycle organisation > DNA replication
Child terms with annotated genes: Cell cycle organisation > DNA replication > preinitiation > origin recognition complex (8); Cell cycle organisation > DNA replication > preinitiation > MCM replicative DNA helicase complex (8); Cell cycle organisation > DNA replication > preinitiation > helicase auxiliary factor (CDT1) (4); Cell cycle organisation > DNA replication > preinitiation > helicase loading factor (CDC6) (1); Cell cycle organisation > DNA replication > preinitiation > DNA topoisomerase (TOP1) (2); Cell cycle organisation > DNA replication > preinitiation > DNA topoisomerase (TOP2) (3); Cell cycle organisation > DNA replication > preinitiation > chromatin stabilizing factor (TSK) (1)
